Pathway: Glycerophospholipid metabolism - Caproicibacterium amylolyticum
KEGG pathway caml00564
Organism: Caproicibacterium amylolyticum (Prokaryotes > Bacteria > Clostridia > Caproicibacterium)
Derived from the reference map by orthology, which does not show that the pathway is active here.
Class: Metabolism > Lipid metabolism

Reactions:
* Phosphatidate => CDP-diacylglycerol. CTP + Phosphatidate <=> Diphosphate + CDP-diacylglycerol (R01799, EC 2.7.7.41). Catalysed by phosphatidate cytidylyltransferase: H6X83_06970.
* sn-Glycero-3-phosphocholine => sn-Glycerol 3-phosphate + Choline. sn-Glycero-3-phosphocholine + H2O <=> Choline + sn-Glycerol 3-phosphate (R01030, EC 3.1.4.46). Catalysed by glycerophosphoryl diester phosphodiesterase: H6X83_10125.
* sn-Glycerol 3-phosphate <=> Glycerone phosphate. sn-Glycerol 3-phosphate + NAD+ <=> Glycerone phosphate + NADH + H+ (R00842, EC 1.1.1.94). Catalysed by glycerol-3-phosphate dehydrogenase (NAD(P)+): H6X83_08325.
* 1-Acyl-sn-glycerol 3-phosphate => Phosphatidate. Phosphatidate + CoA <=> 1-Acyl-sn-glycerol 3-phosphate + Acyl-CoA (R02241, EC 2.3.1.51). Catalysed by 1-acyl-sn-glycerol-3-phosphate acyltransferase: H6X83_07320, H6X83_07325.
* Glycerone phosphate => sn-Glycerol 1-phosphate. sn-Glycerol 1-phosphate + NAD+ <=> Glycerone phosphate + NADH + H+ (R05679, EC 1.1.1.261). Catalysed by glycerol-1-phosphate dehydrogenase [NAD(P)+]: H6X83_05290.
* Glycerone phosphate => sn-Glycerol 1-phosphate. sn-Glycerol 1-phosphate + NADP+ <=> Glycerone phosphate + NADPH + H+ (R05680, EC 1.1.1.261). Catalysed by glycerol-1-phosphate dehydrogenase [NAD(P)+]: H6X83_05290.
* sn-Glycerol 3-phosphate <=> Glycerone phosphate. sn-Glycerol 3-phosphate + NADP+ <=> Glycerone phosphate + NADPH + H+ (R00844, EC 1.1.1.94). Catalysed by glycerol-3-phosphate dehydrogenase (NAD(P)+): H6X83_08325.
* sn-Glycerol 3-phosphate => 1-Acyl-sn-glycerol 3-phosphate. Acyl phosphate + sn-Glycerol 3-phosphate <=> 1-Acyl-sn-glycerol 3-phosphate + Orthophosphate (R12241, EC 2.3.1.275). Catalysed by acyl phosphate:glycerol-3-phosphate acyltransferase: plsY (H6X83_06375).
* sn-Glycero-3-phosphoethanolamine => Ethanolamine + sn-Glycerol 3-phosphate. sn-Glycero-3-phosphoethanolamine + H2O <=> Ethanolamine + sn-Glycerol 3-phosphate (R01470, EC 3.1.4.46). Catalysed by glycerophosphoryl diester phosphodiesterase: H6X83_10125.
* CDP-diacylglycerol => Phosphatidylglycerophosphate. CDP-diacylglycerol + sn-Glycerol 3-phosphate <=> CMP + Phosphatidylglycerophosphate (R01801, EC 2.7.8.5). Catalysed by CDP-diacylglycerol---glycerol-3-phosphate 3-phosphatidyltransferase: pgsA (H6X83_12740).
* CDP-diacylglycerol + Phosphatidylglycerol => Cardiolipin. Phosphatidylglycerol + CDP-diacylglycerol <=> Cardiolipin + CMP (R02030, EC 2.7.8.41). Catalysed by cardiolipin synthase (CMP-forming): H6X83_10535, H6X83_01975.
